Path2Models BMID000000142524: One carbon pool by folate
Organism: Erwinia pyrifoliae (strain DSM 12163 / CIP 106111 / Ep16/96)
26 reactions and 15 genes.
The model assigns no subsystems; reactions are grouped by the KEGG pathway of their KEGG reaction, so a group may be only a fragment of its pathway. Arrows are two-way because the pipeline did not curate directions.

1. 5,10-Methylenetetrahydrofolate:dUMP C-methyltransferase (MNXR5095_i), EC 2.1.1.45
   (6R)-5,10-methylenetetrahydrofolate + dUMP <-> dTMP + dihydrofolate(2-)  (intracellular)
   Genes: EPYR_03110

2. 5,6,7,8-tetrahydrofolate:NAD+ oxidoreductase (MNXR14705_i), EC 1.5.1.3
   H(+) + NADH(2-) + dihydrofolate(2-) <-> (6S)-5,6,7,8-tetrahydrofolate + NAD(+)  (intracellular)
   Genes: EPYR_00751

3. dihydrofolate:NAD+ oxidoreductase (MNXR14999_i), EC 1.5.1.3
   H(+) + NADH(2-) + folate <-> dihydrofolate(2-) + NAD(+)  (intracellular)
   Genes: EPYR_00751

4. 5,6,7,8-tetrahydrofolate:NADP+ oxidoreductase (MNXR1561_i), EC 1.5.1.3
   H(+) + dihydrofolate(2-) + NADPH <-> NADP(+) + (6S)-5,6,7,8-tetrahydrofolate  (intracellular)
   Genes: EPYR_00751

5. dihydrofolate:NADP+ oxidoreductase (MNXR2269_i), EC 1.5.1.3
   H(+) + NADPH + folate <-> dihydrofolate(2-) + NADP(+)  (intracellular)
   Genes: EPYR_00751

6. 5-methyltetrahydrofolate:NADP+ oxidoreductase (MNXR3645_i), EC 1.5.1.20, 1.7.99.5
   H(+) + (6R)-5,10-methylenetetrahydrofolate + NADPH <-> 5-methyltetrahydrofolate(2-) + NADP(+)  (intracellular)
   Genes: EPYR_00162

7. 5-methyltetrahydrofolate:NAD+ oxidoreductase (MNXR3644_i), EC 1.5.1.20
   H(+) + NADH(2-) + (6R)-5,10-methylenetetrahydrofolate <-> 5-methyltetrahydrofolate(2-) + NAD(+)  (intracellular)
   Genes: EPYR_00162

8. 5-Methyltetrahydrofolate:L-homocysteine S-methyltransferase (MNXR3495_i), EC 2.1.1.13, 2.1.1.14
   L-methionine zwitterion + (6S)-5,6,7,8-tetrahydrofolate <-> homocysteine zwitterion + 5-methyltetrahydrofolate(2-)  (intracellular)
   Genes: EPYR_00228 or EPYR_02885

9. 5-methyltetrahydrofolate:ferredoxin oxidoreductase (MNXR8683_i), EC 1.5.7.1
   2 H(+) + 2 reduced ferredoxin + (6R)-5,10-methylenetetrahydrofolate <-> 2 oxidized ferredoxin + 5-methyltetrahydrofolate(2-)  (intracellular)
   Genes: EPYR_00162

10. 5,6,7,8-tetrahydrofolate:NAD+ oxidoreductase (MNXR14706_i), EC 1.5.1.3
   2 H(+) + 2 NADH(2-) + folate <-> (6S)-5,6,7,8-tetrahydrofolate + 2 NAD(+)  (intracellular)
   Genes: EPYR_00751

11. 5,10-methylenetetrahydrofolate:NAD+ oxidoreductase (MNXR3643_i), EC 1.5.1.15, 1.5.1.5
   (6R)-5,10-methylenetetrahydrofolate + NAD(+) <-> NADH(2-) + (6R)-5,10-methenyltetrahydrofolate  (intracellular)
   Genes: EPYR_02764

12. R04326 (MNXR15637_i), EC 2.1.2.2
   H2O + N(1)-(5-phospho-D-ribosyl)glycinamide(1-) + (6R)-5,10-methenyltetrahydrofolate <-> 2 H(+) + N(2)-formyl-N(1)-(5-phospho-D-ribosyl)glycinamide(2-) + (6S)-5,6,7,8-tetrahydrofolate  (intracellular)
   Genes: EPYR_01152 or EPYR_01697

13. 10-Formyltetrahydrofolate:5'-phosphoribosylglycinamide formyltransferase (MNXR2551_i), EC 2.1.2.2
   H(+) + N(2)-formyl-N(1)-(5-phospho-D-ribosyl)glycinamide(2-) + (6S)-5,6,7,8-tetrahydrofolate <-> 10-formyltetrahydrofolate(2-) + N(1)-(5-phospho-D-ribosyl)glycinamide(1-)  (intracellular)
   Genes: EPYR_01152 or EPYR_01697 or EPYR_00281

14. 10-Formyltetrahydrofolate:5'-phosphoribosyl-5-amino-4-imidazolecarboxamide formyltransferase (MNXR588_i), EC 2.1.2.3
   10-formyltetrahydrofolate(2-) + 5-amino-1-(5-phospho-D-ribosyl)imidazole-4-carboxamide(2-) <-> 5-formamido-1-(5-phospho-D-ribosyl)imidazole-4-carboxamide(2-) + (6S)-5,6,7,8-tetrahydrofolate  (intracellular)
   Genes: EPYR_00281 or EPYR_01152 or EPYR_01697

15. 5,10-Methylenetetrahydrofolate:glycine hydroxymethyltransferase (MNXR2619_i), EC 2.1.2.1
   (6R)-5,10-methylenetetrahydrofolate + H2O + glycine <-> L-serine + (6S)-5,6,7,8-tetrahydrofolate  (intracellular)
   Genes: EPYR_01084 or EPYR_03180

16. S-aminomethyldihydrolipoylprotein:(6S)-tetrahydrofolate aminomethyltransferase (ammonia-forming) (MNXR55550_i), EC 2.1.2.10
   NH4(+) + dihydrolipoylprotein + (6R)-5,10-methylenetetrahydrofolate <-> (6S)-5,6,7,8-tetrahydrofolate + S(8)-aminomethyldihydrolipoylprotein  (intracellular)
   Genes: EPYR_03180 or EPYR_01084

17. 10-Formyltetrahydrofolate amidohydrolase (MNXR2317_i), EC 3.5.1.10
   H2O + 10-formyltetrahydrofolate(2-) <-> H(+) + formate + (6S)-5,6,7,8-tetrahydrofolate  (intracellular)
   Genes: EPYR_01766

18. Formate:tetrahydrofolate ligase (ADP-forming) (MNXR2319_i), EC 3.5.4.9, 6.3.4.3
   ATP + formate + (6S)-5,6,7,8-tetrahydrofolate <-> 10-formyltetrahydrofolate(2-) + ADP + phosphate  (intracellular)
   Genes: EPYR_00281 or EPYR_01152 or EPYR_01697

19. 5,10-Methenyltetrahydrofolate 5-hydrolase (decyclizing) (MNXR3641_i), EC 3.5.4.9, 6.3.4.3
   H2O + (6R)-5,10-methenyltetrahydrofolate <-> H(+) + 10-formyltetrahydrofolate(2-)  (intracellular)
   Genes: EPYR_02764

20. 10-Formyltetrahydrofolate:L-methionyl-tRNA N-formyltransferase (MNXR55425_i), EC 2.1.2.9
   (6S)-5,6,7,8-tetrahydrofolate + N-formylmethionyl-tRNA(fMet) <-> 10-formyltetrahydrofolate(2-) + Met-tRNA(Met)  (intracellular)
   Genes: EPYR_03603

21. 5,6,7,8-tetrahydrofolate:NADP+ oxidoreductase (MNXR14707_i), EC 1.5.1.3
   2 H(+) + 2 NADPH + folate <-> 2 NADP(+) + (6S)-5,6,7,8-tetrahydrofolate  (intracellular)
   Genes: EPYR_00751

22. 5,10-methylenetetrahydrofolate:NADP+ oxidoreductase (MNXR3642_i), EC 1.5.1.5
   (6R)-5,10-methylenetetrahydrofolate + NADP(+) <-> (6R)-5,10-methenyltetrahydrofolate + NADPH  (intracellular)
   Genes: EPYR_02764

23. 5-Formyltetrahydrofolate cyclo-ligase (ADP-forming) (MNXR55443_i), EC 6.3.3.2
   H(+) + ATP + 5-Formyltetrahydrofolate <-> H(+) + (6R)-5,10-methenyltetrahydrofolate + ADP + phosphate  (intracellular)
   Genes: EPYR_03189

24. S-Aminomethyldihydrolipoylprotein:(6S)-tetrahydrofolate aminomethyltransferase (ammonia-forming) (MNXR55428_i), EC 2.1.2.10
   H2O + (6R)-5,10-methenyltetrahydrofolate <-> H(+) + 5-Formyltetrahydrofolate  (intracellular)
   Genes: EPYR_03180

25. 5-Formiminotetrahydrofolate:L-glutamate N-formiminotransferase (MNXR32839_i), EC 2.1.2.5, 4.3.1.4
   L-glutamate + 5-formimidoyltetrahydrofolate(2-) <-> N-formimidoyl-L-glutamate(1-) + (6S)-5,6,7,8-tetrahydrofolate  (intracellular)
   Genes: EPYR_02541

26. 5,10-Methylenetetrahydrofolate:D-alanine 2-hydroxymethyltransferase (MNXR14750_i), EC 2.1.2.7
   D-alanine zwitterion + (6R)-5,10-methylenetetrahydrofolate + H2O <-> 2-methylserine zwitterion + (6S)-5,6,7,8-tetrahydrofolate  (intracellular)
   Genes: EPYR_01084 or EPYR_03180

Genes: EPYR_01152, EPYR_01697, EPYR_00281, EPYR_03110, EPYR_01084, EPYR_03180, EPYR_01766, EPYR_00751, EPYR_00162, EPYR_02764, EPYR_03189, EPYR_03603, EPYR_02541, EPYR_00228, EPYR_02885